ecHumanGEM_batch (ecModels, model): Beta oxidation of even-chain fatty acids (mitochondrial) (part 2 of 2)
Organism: Homo sapiens
340 reactions and 13 genes.

- 2.8637e-08 prot_Q9H845 [cytosol] + pmet_HMR_3416 [mitochondria] → 11 acetyl-CoA [mitochondria] + 9 FADH2 [mitochondria] + 10 H+ [mitochondria] + 10 NADH [mitochondria]. (No11), encoded by ACAD9.
- (7Z,10Z,13Z,16Z)-docosatetraenoyl-CoA + 10 CoA + 6 FAD + 10 H2O + 10 NAD+ → pmet_HMR_3421 in the mitochondria. (arm), encoded by ACAA1 or HSD17B10 or ACADVL or HADHA or ACADL or ACADM or ECHS1 or HADHB or HADH or ACAA2 or ACAD9.
- 1.8769e-05 prot_P09110 [cytosol] + pmet_HMR_3421 [mitochondria] → 11 acetyl-CoA [mitochondria] + 6 FADH2 [mitochondria] + 10 H+ [mitochondria] + 10 NADH [mitochondria]. (No1), encoded by ACAA1.
- 1.5288e-06 prot_Q99714 [cytosol] + pmet_HMR_3421 [mitochondria] → 11 acetyl-CoA [mitochondria] + 6 FADH2 [mitochondria] + 10 H+ [mitochondria] + 10 NADH [mitochondria]. (No2), encoded by HSD17B10.
- 6.825e-06 prot_P49748 [cytosol] + pmet_HMR_3421 [mitochondria] → 11 acetyl-CoA [mitochondria] + 6 FADH2 [mitochondria] + 10 H+ [mitochondria] + 10 NADH [mitochondria]. (No3), encoded by ACADVL.
- 4.9017e-08 prot_P40939 [cytosol] + pmet_HMR_3421 [mitochondria] → 11 acetyl-CoA [mitochondria] + 6 FADH2 [mitochondria] + 10 H+ [mitochondria] + 10 NADH [mitochondria]. (No4), encoded by HADHA.
- 0.00012346 prot_P28330 [cytosol] + pmet_HMR_3421 [mitochondria] → 11 acetyl-CoA [mitochondria] + 6 FADH2 [mitochondria] + 10 H+ [mitochondria] + 10 NADH [mitochondria]. (No5), encoded by ACADL.
- 1.4468e-05 prot_P11310 [cytosol] + pmet_HMR_3421 [mitochondria] → 11 acetyl-CoA [mitochondria] + 6 FADH2 [mitochondria] + 10 H+ [mitochondria] + 10 NADH [mitochondria]. (No6), encoded by ACADM.
- 4.9017e-08 prot_P30084 [cytosol] + pmet_HMR_3421 [mitochondria] → 11 acetyl-CoA [mitochondria] + 6 FADH2 [mitochondria] + 10 H+ [mitochondria] + 10 NADH [mitochondria]. (No7), encoded by ECHS1.
- 1.8769e-05 prot_P55084 [cytosol] + pmet_HMR_3421 [mitochondria] → 11 acetyl-CoA [mitochondria] + 6 FADH2 [mitochondria] + 10 H+ [mitochondria] + 10 NADH [mitochondria]. (No8), encoded by HADHB.
- 1.5288e-06 prot_Q16836 [cytosol] + pmet_HMR_3421 [mitochondria] → 11 acetyl-CoA [mitochondria] + 6 FADH2 [mitochondria] + 10 H+ [mitochondria] + 10 NADH [mitochondria]. (No9), encoded by HADH.
- 1.8769e-05 prot_P42765 [cytosol] + pmet_HMR_3421 [mitochondria] → 11 acetyl-CoA [mitochondria] + 6 FADH2 [mitochondria] + 10 H+ [mitochondria] + 10 NADH [mitochondria]. (No10), encoded by ACAA2.
- 2.8637e-08 prot_Q9H845 [cytosol] + pmet_HMR_3421 [mitochondria] → 11 acetyl-CoA [mitochondria] + 6 FADH2 [mitochondria] + 10 H+ [mitochondria] + 10 NADH [mitochondria]. (No11), encoded by ACAD9.
- (4Z,7Z,10Z,13Z,16Z)-docosapentaenoyl-CoA + 10 CoA + 5 FAD + 10 H2O + 10 NAD+ → pmet_HMR_3422 in the mitochondria. (arm), encoded by ACAA1 or HSD17B10 or ACADVL or HADHA or ACADL or ACADM or ECHS1 or HADHB or HADH or ACAA2 or ACAD9.
- 1.8769e-05 prot_P09110 [cytosol] + pmet_HMR_3422 [mitochondria] → 11 acetyl-CoA [mitochondria] + 5 FADH2 [mitochondria] + 10 H+ [mitochondria] + 10 NADH [mitochondria]. (No1), encoded by ACAA1.
- 1.5288e-06 prot_Q99714 [cytosol] + pmet_HMR_3422 [mitochondria] → 11 acetyl-CoA [mitochondria] + 5 FADH2 [mitochondria] + 10 H+ [mitochondria] + 10 NADH [mitochondria]. (No2), encoded by HSD17B10.
- 6.825e-06 prot_P49748 [cytosol] + pmet_HMR_3422 [mitochondria] → 11 acetyl-CoA [mitochondria] + 5 FADH2 [mitochondria] + 10 H+ [mitochondria] + 10 NADH [mitochondria]. (No3), encoded by ACADVL.
- 4.9017e-08 prot_P40939 [cytosol] + pmet_HMR_3422 [mitochondria] → 11 acetyl-CoA [mitochondria] + 5 FADH2 [mitochondria] + 10 H+ [mitochondria] + 10 NADH [mitochondria]. (No4), encoded by HADHA.
- 0.00012346 prot_P28330 [cytosol] + pmet_HMR_3422 [mitochondria] → 11 acetyl-CoA [mitochondria] + 5 FADH2 [mitochondria] + 10 H+ [mitochondria] + 10 NADH [mitochondria]. (No5), encoded by ACADL.
- 1.4468e-05 prot_P11310 [cytosol] + pmet_HMR_3422 [mitochondria] → 11 acetyl-CoA [mitochondria] + 5 FADH2 [mitochondria] + 10 H+ [mitochondria] + 10 NADH [mitochondria]. (No6), encoded by ACADM.
- 4.9017e-08 prot_P30084 [cytosol] + pmet_HMR_3422 [mitochondria] → 11 acetyl-CoA [mitochondria] + 5 FADH2 [mitochondria] + 10 H+ [mitochondria] + 10 NADH [mitochondria]. (No7), encoded by ECHS1.
- 1.8769e-05 prot_P55084 [cytosol] + pmet_HMR_3422 [mitochondria] → 11 acetyl-CoA [mitochondria] + 5 FADH2 [mitochondria] + 10 H+ [mitochondria] + 10 NADH [mitochondria]. (No8), encoded by HADHB.
- 1.5288e-06 prot_Q16836 [cytosol] + pmet_HMR_3422 [mitochondria] → 11 acetyl-CoA [mitochondria] + 5 FADH2 [mitochondria] + 10 H+ [mitochondria] + 10 NADH [mitochondria]. (No9), encoded by HADH.
- 1.8769e-05 prot_P42765 [cytosol] + pmet_HMR_3422 [mitochondria] → 11 acetyl-CoA [mitochondria] + 5 FADH2 [mitochondria] + 10 H+ [mitochondria] + 10 NADH [mitochondria]. (No10), encoded by ACAA2.
- 2.8637e-08 prot_Q9H845 [cytosol] + pmet_HMR_3422 [mitochondria] → 11 acetyl-CoA [mitochondria] + 5 FADH2 [mitochondria] + 10 H+ [mitochondria] + 10 NADH [mitochondria]. (No11), encoded by ACAD9.
- (11Z,14Z)-eicosadienoyl-CoA + 9 CoA + 7 FAD + 9 H2O + 9 NAD+ → pmet_HMR_3423 in the mitochondria. (arm), encoded by ACAA1 or HSD17B10 or ACADVL or HADHA or ACADL or ACADM or ECHS1 or HADHB or HADH or ACAA2 or ACAD9.
- 1.8769e-05 prot_P09110 [cytosol] + pmet_HMR_3423 [mitochondria] → 10 acetyl-CoA [mitochondria] + 7 FADH2 [mitochondria] + 9 H+ [mitochondria] + 9 NADH [mitochondria]. (No1), encoded by ACAA1.
- 1.3759e-06 prot_Q99714 [cytosol] + pmet_HMR_3423 [mitochondria] → 10 acetyl-CoA [mitochondria] + 7 FADH2 [mitochondria] + 9 H+ [mitochondria] + 9 NADH [mitochondria]. (No2), encoded by HSD17B10.
- 6.825e-06 prot_P49748 [cytosol] + pmet_HMR_3423 [mitochondria] → 10 acetyl-CoA [mitochondria] + 7 FADH2 [mitochondria] + 9 H+ [mitochondria] + 9 NADH [mitochondria]. (No3), encoded by ACADVL.
- 4.9017e-08 prot_P40939 [cytosol] + pmet_HMR_3423 [mitochondria] → 10 acetyl-CoA [mitochondria] + 7 FADH2 [mitochondria] + 9 H+ [mitochondria] + 9 NADH [mitochondria]. (No4), encoded by HADHA.
- 0.00012346 prot_P28330 [cytosol] + pmet_HMR_3423 [mitochondria] → 10 acetyl-CoA [mitochondria] + 7 FADH2 [mitochondria] + 9 H+ [mitochondria] + 9 NADH [mitochondria]. (No5), encoded by ACADL.
- 1.4468e-05 prot_P11310 [cytosol] + pmet_HMR_3423 [mitochondria] → 10 acetyl-CoA [mitochondria] + 7 FADH2 [mitochondria] + 9 H+ [mitochondria] + 9 NADH [mitochondria]. (No6), encoded by ACADM.
- 4.9017e-08 prot_P30084 [cytosol] + pmet_HMR_3423 [mitochondria] → 10 acetyl-CoA [mitochondria] + 7 FADH2 [mitochondria] + 9 H+ [mitochondria] + 9 NADH [mitochondria]. (No7), encoded by ECHS1.
- 1.8769e-05 prot_P55084 [cytosol] + pmet_HMR_3423 [mitochondria] → 10 acetyl-CoA [mitochondria] + 7 FADH2 [mitochondria] + 9 H+ [mitochondria] + 9 NADH [mitochondria]. (No8), encoded by HADHB.
- 1.3759e-06 prot_Q16836 [cytosol] + pmet_HMR_3423 [mitochondria] → 10 acetyl-CoA [mitochondria] + 7 FADH2 [mitochondria] + 9 H+ [mitochondria] + 9 NADH [mitochondria]. (No9), encoded by HADH.
- 1.8769e-05 prot_P42765 [cytosol] + pmet_HMR_3423 [mitochondria] → 10 acetyl-CoA [mitochondria] + 7 FADH2 [mitochondria] + 9 H+ [mitochondria] + 9 NADH [mitochondria]. (No10), encoded by ACAA2.
- 2.8637e-08 prot_Q9H845 [cytosol] + pmet_HMR_3423 [mitochondria] → 10 acetyl-CoA [mitochondria] + 7 FADH2 [mitochondria] + 9 H+ [mitochondria] + 9 NADH [mitochondria]. (No11), encoded by ACAD9.
- (13Z,16Z)-docosadienoyl-CoA + 10 CoA + 8 FAD + 10 H2O + 10 NAD+ → pmet_HMR_3424 in the mitochondria. (arm), encoded by ACAA1 or HSD17B10 or ACADVL or HADHA or ACADL or ACADM or ECHS1 or HADHB or HADH or ACAA2 or ACAD9.
- 1.8769e-05 prot_P09110 [cytosol] + pmet_HMR_3424 [mitochondria] → 11 acetyl-CoA [mitochondria] + 8 FADH2 [mitochondria] + 10 H+ [mitochondria] + 10 NADH [mitochondria]. (No1), encoded by ACAA1.
- 1.5288e-06 prot_Q99714 [cytosol] + pmet_HMR_3424 [mitochondria] → 11 acetyl-CoA [mitochondria] + 8 FADH2 [mitochondria] + 10 H+ [mitochondria] + 10 NADH [mitochondria]. (No2), encoded by HSD17B10.
- 6.825e-06 prot_P49748 [cytosol] + pmet_HMR_3424 [mitochondria] → 11 acetyl-CoA [mitochondria] + 8 FADH2 [mitochondria] + 10 H+ [mitochondria] + 10 NADH [mitochondria]. (No3), encoded by ACADVL.
- 4.9017e-08 prot_P40939 [cytosol] + pmet_HMR_3424 [mitochondria] → 11 acetyl-CoA [mitochondria] + 8 FADH2 [mitochondria] + 10 H+ [mitochondria] + 10 NADH [mitochondria]. (No4), encoded by HADHA.
- 0.00012346 prot_P28330 [cytosol] + pmet_HMR_3424 [mitochondria] → 11 acetyl-CoA [mitochondria] + 8 FADH2 [mitochondria] + 10 H+ [mitochondria] + 10 NADH [mitochondria]. (No5), encoded by ACADL.
- 1.4468e-05 prot_P11310 [cytosol] + pmet_HMR_3424 [mitochondria] → 11 acetyl-CoA [mitochondria] + 8 FADH2 [mitochondria] + 10 H+ [mitochondria] + 10 NADH [mitochondria]. (No6), encoded by ACADM.
- 4.9017e-08 prot_P30084 [cytosol] + pmet_HMR_3424 [mitochondria] → 11 acetyl-CoA [mitochondria] + 8 FADH2 [mitochondria] + 10 H+ [mitochondria] + 10 NADH [mitochondria]. (No7), encoded by ECHS1.
- 1.8769e-05 prot_P55084 [cytosol] + pmet_HMR_3424 [mitochondria] → 11 acetyl-CoA [mitochondria] + 8 FADH2 [mitochondria] + 10 H+ [mitochondria] + 10 NADH [mitochondria]. (No8), encoded by HADHB.
- 1.5288e-06 prot_Q16836 [cytosol] + pmet_HMR_3424 [mitochondria] → 11 acetyl-CoA [mitochondria] + 8 FADH2 [mitochondria] + 10 H+ [mitochondria] + 10 NADH [mitochondria]. (No9), encoded by HADH.
- 1.8769e-05 prot_P42765 [cytosol] + pmet_HMR_3424 [mitochondria] → 11 acetyl-CoA [mitochondria] + 8 FADH2 [mitochondria] + 10 H+ [mitochondria] + 10 NADH [mitochondria]. (No10), encoded by ACAA2.
- 2.8637e-08 prot_Q9H845 [cytosol] + pmet_HMR_3424 [mitochondria] → 11 acetyl-CoA [mitochondria] + 8 FADH2 [mitochondria] + 10 H+ [mitochondria] + 10 NADH [mitochondria]. (No11), encoded by ACAD9.
- 10,13,16-docosatrienoyl-CoA + 10 CoA + 7 FAD + 10 H2O + 10 NAD+ → pmet_HMR_3425 in the mitochondria. (arm), encoded by ACAA1 or HSD17B10 or ACADVL or HADHA or ACADL or ACADM or ECHS1 or HADHB or HADH or ACAA2 or ACAD9.
- 1.8769e-05 prot_P09110 [cytosol] + pmet_HMR_3425 [mitochondria] → 11 acetyl-CoA [mitochondria] + 7 FADH2 [mitochondria] + 10 H+ [mitochondria] + 10 NADH [mitochondria]. (No1), encoded by ACAA1.
- 1.5288e-06 prot_Q99714 [cytosol] + pmet_HMR_3425 [mitochondria] → 11 acetyl-CoA [mitochondria] + 7 FADH2 [mitochondria] + 10 H+ [mitochondria] + 10 NADH [mitochondria]. (No2), encoded by HSD17B10.
- 6.825e-06 prot_P49748 [cytosol] + pmet_HMR_3425 [mitochondria] → 11 acetyl-CoA [mitochondria] + 7 FADH2 [mitochondria] + 10 H+ [mitochondria] + 10 NADH [mitochondria]. (No3), encoded by ACADVL.
- 4.9017e-08 prot_P40939 [cytosol] + pmet_HMR_3425 [mitochondria] → 11 acetyl-CoA [mitochondria] + 7 FADH2 [mitochondria] + 10 H+ [mitochondria] + 10 NADH [mitochondria]. (No4), encoded by HADHA.
- 0.00012346 prot_P28330 [cytosol] + pmet_HMR_3425 [mitochondria] → 11 acetyl-CoA [mitochondria] + 7 FADH2 [mitochondria] + 10 H+ [mitochondria] + 10 NADH [mitochondria]. (No5), encoded by ACADL.
- 1.4468e-05 prot_P11310 [cytosol] + pmet_HMR_3425 [mitochondria] → 11 acetyl-CoA [mitochondria] + 7 FADH2 [mitochondria] + 10 H+ [mitochondria] + 10 NADH [mitochondria]. (No6), encoded by ACADM.
- 4.9017e-08 prot_P30084 [cytosol] + pmet_HMR_3425 [mitochondria] → 11 acetyl-CoA [mitochondria] + 7 FADH2 [mitochondria] + 10 H+ [mitochondria] + 10 NADH [mitochondria]. (No7), encoded by ECHS1.
- 1.8769e-05 prot_P55084 [cytosol] + pmet_HMR_3425 [mitochondria] → 11 acetyl-CoA [mitochondria] + 7 FADH2 [mitochondria] + 10 H+ [mitochondria] + 10 NADH [mitochondria]. (No8), encoded by HADHB.
- 1.5288e-06 prot_Q16836 [cytosol] + pmet_HMR_3425 [mitochondria] → 11 acetyl-CoA [mitochondria] + 7 FADH2 [mitochondria] + 10 H+ [mitochondria] + 10 NADH [mitochondria]. (No9), encoded by HADH.
- 1.8769e-05 prot_P42765 [cytosol] + pmet_HMR_3425 [mitochondria] → 11 acetyl-CoA [mitochondria] + 7 FADH2 [mitochondria] + 10 H+ [mitochondria] + 10 NADH [mitochondria]. (No10), encoded by ACAA2.
- 2.8637e-08 prot_Q9H845 [cytosol] + pmet_HMR_3425 [mitochondria] → 11 acetyl-CoA [mitochondria] + 7 FADH2 [mitochondria] + 10 H+ [mitochondria] + 10 NADH [mitochondria]. (No11), encoded by ACAD9.
- 8 CoA + 5 FAD + 8 H2O + linolenoyl-CoA + 8 NAD+ → pmet_HMR_3426 in the mitochondria. (arm), encoded by ACAA1 or HSD17B10 or ACADVL or HADHA or ACADL or ACADM or ECHS1 or HADHB or HADH or ACAA2 or ACAD9.
- 1.8769e-05 prot_P09110 [cytosol] + pmet_HMR_3426 [mitochondria] → 9 acetyl-CoA [mitochondria] + 5 FADH2 [mitochondria] + 8 H+ [mitochondria] + 8 NADH [mitochondria]. (No1), encoded by ACAA1.
- 1.223e-06 prot_Q99714 [cytosol] + pmet_HMR_3426 [mitochondria] → 9 acetyl-CoA [mitochondria] + 5 FADH2 [mitochondria] + 8 H+ [mitochondria] + 8 NADH [mitochondria]. (No2), encoded by HSD17B10.
- 6.825e-06 prot_P49748 [cytosol] + pmet_HMR_3426 [mitochondria] → 9 acetyl-CoA [mitochondria] + 5 FADH2 [mitochondria] + 8 H+ [mitochondria] + 8 NADH [mitochondria]. (No3), encoded by ACADVL.
- 4.9017e-08 prot_P40939 [cytosol] + pmet_HMR_3426 [mitochondria] → 9 acetyl-CoA [mitochondria] + 5 FADH2 [mitochondria] + 8 H+ [mitochondria] + 8 NADH [mitochondria]. (No4), encoded by HADHA.
- 0.00012346 prot_P28330 [cytosol] + pmet_HMR_3426 [mitochondria] → 9 acetyl-CoA [mitochondria] + 5 FADH2 [mitochondria] + 8 H+ [mitochondria] + 8 NADH [mitochondria]. (No5), encoded by ACADL.
- 1.4468e-05 prot_P11310 [cytosol] + pmet_HMR_3426 [mitochondria] → 9 acetyl-CoA [mitochondria] + 5 FADH2 [mitochondria] + 8 H+ [mitochondria] + 8 NADH [mitochondria]. (No6), encoded by ACADM.
- 4.9017e-08 prot_P30084 [cytosol] + pmet_HMR_3426 [mitochondria] → 9 acetyl-CoA [mitochondria] + 5 FADH2 [mitochondria] + 8 H+ [mitochondria] + 8 NADH [mitochondria]. (No7), encoded by ECHS1.
- 1.8769e-05 prot_P55084 [cytosol] + pmet_HMR_3426 [mitochondria] → 9 acetyl-CoA [mitochondria] + 5 FADH2 [mitochondria] + 8 H+ [mitochondria] + 8 NADH [mitochondria]. (No8), encoded by HADHB.
- 1.223e-06 prot_Q16836 [cytosol] + pmet_HMR_3426 [mitochondria] → 9 acetyl-CoA [mitochondria] + 5 FADH2 [mitochondria] + 8 H+ [mitochondria] + 8 NADH [mitochondria]. (No9), encoded by HADH.
- 1.8769e-05 prot_P42765 [cytosol] + pmet_HMR_3426 [mitochondria] → 9 acetyl-CoA [mitochondria] + 5 FADH2 [mitochondria] + 8 H+ [mitochondria] + 8 NADH [mitochondria]. (No10), encoded by ACAA2.
- 2.8637e-08 prot_Q9H845 [cytosol] + pmet_HMR_3426 [mitochondria] → 9 acetyl-CoA [mitochondria] + 5 FADH2 [mitochondria] + 8 H+ [mitochondria] + 8 NADH [mitochondria]. (No11), encoded by ACAD9.
- (6Z,9Z,12Z,15Z)-octadecatetraenoyl-CoA + 8 CoA + 4 FAD + 8 H2O + 8 NAD+ → pmet_HMR_9719 in the mitochondria. (arm), encoded by ACAA1 or HSD17B10 or ACADVL or HADHA or ACADL or ACADM or ECHS1 or HADHB or HADH or ACAA2 or ACAD9.
- 1.8769e-05 prot_P09110 [cytosol] + pmet_HMR_9719 [mitochondria] → 9 acetyl-CoA [mitochondria] + 4 FADH2 [mitochondria] + 8 H+ [mitochondria] + 8 NADH [mitochondria]. (No1), encoded by ACAA1.
- 1.223e-06 prot_Q99714 [cytosol] + pmet_HMR_9719 [mitochondria] → 9 acetyl-CoA [mitochondria] + 4 FADH2 [mitochondria] + 8 H+ [mitochondria] + 8 NADH [mitochondria]. (No2), encoded by HSD17B10.
- 6.825e-06 prot_P49748 [cytosol] + pmet_HMR_9719 [mitochondria] → 9 acetyl-CoA [mitochondria] + 4 FADH2 [mitochondria] + 8 H+ [mitochondria] + 8 NADH [mitochondria]. (No3), encoded by ACADVL.
- 4.9017e-08 prot_P40939 [cytosol] + pmet_HMR_9719 [mitochondria] → 9 acetyl-CoA [mitochondria] + 4 FADH2 [mitochondria] + 8 H+ [mitochondria] + 8 NADH [mitochondria]. (No4), encoded by HADHA.
- 0.00012346 prot_P28330 [cytosol] + pmet_HMR_9719 [mitochondria] → 9 acetyl-CoA [mitochondria] + 4 FADH2 [mitochondria] + 8 H+ [mitochondria] + 8 NADH [mitochondria]. (No5), encoded by ACADL.
- 1.4468e-05 prot_P11310 [cytosol] + pmet_HMR_9719 [mitochondria] → 9 acetyl-CoA [mitochondria] + 4 FADH2 [mitochondria] + 8 H+ [mitochondria] + 8 NADH [mitochondria]. (No6), encoded by ACADM.
- 4.9017e-08 prot_P30084 [cytosol] + pmet_HMR_9719 [mitochondria] → 9 acetyl-CoA [mitochondria] + 4 FADH2 [mitochondria] + 8 H+ [mitochondria] + 8 NADH [mitochondria]. (No7), encoded by ECHS1.
- 1.8769e-05 prot_P55084 [cytosol] + pmet_HMR_9719 [mitochondria] → 9 acetyl-CoA [mitochondria] + 4 FADH2 [mitochondria] + 8 H+ [mitochondria] + 8 NADH [mitochondria]. (No8), encoded by HADHB.
- 1.223e-06 prot_Q16836 [cytosol] + pmet_HMR_9719 [mitochondria] → 9 acetyl-CoA [mitochondria] + 4 FADH2 [mitochondria] + 8 H+ [mitochondria] + 8 NADH [mitochondria]. (No9), encoded by HADH.
- 1.8769e-05 prot_P42765 [cytosol] + pmet_HMR_9719 [mitochondria] → 9 acetyl-CoA [mitochondria] + 4 FADH2 [mitochondria] + 8 H+ [mitochondria] + 8 NADH [mitochondria]. (No10), encoded by ACAA2.
- 2.8637e-08 prot_Q9H845 [cytosol] + pmet_HMR_9719 [mitochondria] → 9 acetyl-CoA [mitochondria] + 4 FADH2 [mitochondria] + 8 H+ [mitochondria] + 8 NADH [mitochondria]. (No11), encoded by ACAD9.
- (8Z,11Z,14Z,17Z)-eicosatetraenoyl-CoA + 9 CoA + 5 FAD + 9 H2O + 9 NAD+ → pmet_HMR_3427 in the mitochondria. (arm), encoded by ACAA1 or HSD17B10 or ACADVL or HADHA or ACADL or ACADM or ECHS1 or HADHB or HADH or ACAA2 or ACAD9.
- 1.8769e-05 prot_P09110 [cytosol] + pmet_HMR_3427 [mitochondria] → 10 acetyl-CoA [mitochondria] + 5 FADH2 [mitochondria] + 9 H+ [mitochondria] + 9 NADH [mitochondria]. (No1), encoded by ACAA1.
- 1.3759e-06 prot_Q99714 [cytosol] + pmet_HMR_3427 [mitochondria] → 10 acetyl-CoA [mitochondria] + 5 FADH2 [mitochondria] + 9 H+ [mitochondria] + 9 NADH [mitochondria]. (No2), encoded by HSD17B10.
- 6.825e-06 prot_P49748 [cytosol] + pmet_HMR_3427 [mitochondria] → 10 acetyl-CoA [mitochondria] + 5 FADH2 [mitochondria] + 9 H+ [mitochondria] + 9 NADH [mitochondria]. (No3), encoded by ACADVL.
- 4.9017e-08 prot_P40939 [cytosol] + pmet_HMR_3427 [mitochondria] → 10 acetyl-CoA [mitochondria] + 5 FADH2 [mitochondria] + 9 H+ [mitochondria] + 9 NADH [mitochondria]. (No4), encoded by HADHA.
- 0.00012346 prot_P28330 [cytosol] + pmet_HMR_3427 [mitochondria] → 10 acetyl-CoA [mitochondria] + 5 FADH2 [mitochondria] + 9 H+ [mitochondria] + 9 NADH [mitochondria]. (No5), encoded by ACADL.
- 1.4468e-05 prot_P11310 [cytosol] + pmet_HMR_3427 [mitochondria] → 10 acetyl-CoA [mitochondria] + 5 FADH2 [mitochondria] + 9 H+ [mitochondria] + 9 NADH [mitochondria]. (No6), encoded by ACADM.
- 4.9017e-08 prot_P30084 [cytosol] + pmet_HMR_3427 [mitochondria] → 10 acetyl-CoA [mitochondria] + 5 FADH2 [mitochondria] + 9 H+ [mitochondria] + 9 NADH [mitochondria]. (No7), encoded by ECHS1.
- 1.8769e-05 prot_P55084 [cytosol] + pmet_HMR_3427 [mitochondria] → 10 acetyl-CoA [mitochondria] + 5 FADH2 [mitochondria] + 9 H+ [mitochondria] + 9 NADH [mitochondria]. (No8), encoded by HADHB.
- 1.3759e-06 prot_Q16836 [cytosol] + pmet_HMR_3427 [mitochondria] → 10 acetyl-CoA [mitochondria] + 5 FADH2 [mitochondria] + 9 H+ [mitochondria] + 9 NADH [mitochondria]. (No9), encoded by HADH.
- 1.8769e-05 prot_P42765 [cytosol] + pmet_HMR_3427 [mitochondria] → 10 acetyl-CoA [mitochondria] + 5 FADH2 [mitochondria] + 9 H+ [mitochondria] + 9 NADH [mitochondria]. (No10), encoded by ACAA2.
- 2.8637e-08 prot_Q9H845 [cytosol] + pmet_HMR_3427 [mitochondria] → 10 acetyl-CoA [mitochondria] + 5 FADH2 [mitochondria] + 9 H+ [mitochondria] + 9 NADH [mitochondria]. (No11), encoded by ACAD9.
- (5Z,8Z,11Z,14Z,17Z)-eicosapentaenoyl-CoA + 9 CoA + 4 FAD + 9 H2O + 9 NAD+ → pmet_HMR_3428 in the mitochondria. (arm), encoded by ACAA1 or HSD17B10 or ACADVL or HADHA or ACADL or ACADM or ECHS1 or HADHB or HADH or ACAA2 or ACAD9.
- 1.8769e-05 prot_P09110 [cytosol] + pmet_HMR_3428 [mitochondria] → 10 acetyl-CoA [mitochondria] + 4 FADH2 [mitochondria] + 9 H+ [mitochondria] + 9 NADH [mitochondria]. (No1), encoded by ACAA1.
- 1.3759e-06 prot_Q99714 [cytosol] + pmet_HMR_3428 [mitochondria] → 10 acetyl-CoA [mitochondria] + 4 FADH2 [mitochondria] + 9 H+ [mitochondria] + 9 NADH [mitochondria]. (No2), encoded by HSD17B10.
- 6.825e-06 prot_P49748 [cytosol] + pmet_HMR_3428 [mitochondria] → 10 acetyl-CoA [mitochondria] + 4 FADH2 [mitochondria] + 9 H+ [mitochondria] + 9 NADH [mitochondria]. (No3), encoded by ACADVL.
- 4.9017e-08 prot_P40939 [cytosol] + pmet_HMR_3428 [mitochondria] → 10 acetyl-CoA [mitochondria] + 4 FADH2 [mitochondria] + 9 H+ [mitochondria] + 9 NADH [mitochondria]. (No4), encoded by HADHA.
- 0.00012346 prot_P28330 [cytosol] + pmet_HMR_3428 [mitochondria] → 10 acetyl-CoA [mitochondria] + 4 FADH2 [mitochondria] + 9 H+ [mitochondria] + 9 NADH [mitochondria]. (No5), encoded by ACADL.
- 1.4468e-05 prot_P11310 [cytosol] + pmet_HMR_3428 [mitochondria] → 10 acetyl-CoA [mitochondria] + 4 FADH2 [mitochondria] + 9 H+ [mitochondria] + 9 NADH [mitochondria]. (No6), encoded by ACADM.
- 4.9017e-08 prot_P30084 [cytosol] + pmet_HMR_3428 [mitochondria] → 10 acetyl-CoA [mitochondria] + 4 FADH2 [mitochondria] + 9 H+ [mitochondria] + 9 NADH [mitochondria]. (No7), encoded by ECHS1.
- 1.8769e-05 prot_P55084 [cytosol] + pmet_HMR_3428 [mitochondria] → 10 acetyl-CoA [mitochondria] + 4 FADH2 [mitochondria] + 9 H+ [mitochondria] + 9 NADH [mitochondria]. (No8), encoded by HADHB.
- 1.3759e-06 prot_Q16836 [cytosol] + pmet_HMR_3428 [mitochondria] → 10 acetyl-CoA [mitochondria] + 4 FADH2 [mitochondria] + 9 H+ [mitochondria] + 9 NADH [mitochondria]. (No9), encoded by HADH.
- 1.8769e-05 prot_P42765 [cytosol] + pmet_HMR_3428 [mitochondria] → 10 acetyl-CoA [mitochondria] + 4 FADH2 [mitochondria] + 9 H+ [mitochondria] + 9 NADH [mitochondria]. (No10), encoded by ACAA2.
- 2.8637e-08 prot_Q9H845 [cytosol] + pmet_HMR_3428 [mitochondria] → 10 acetyl-CoA [mitochondria] + 4 FADH2 [mitochondria] + 9 H+ [mitochondria] + 9 NADH [mitochondria]. (No11), encoded by ACAD9.
- (7Z,10Z,13Z,16Z,19Z)-docosapentaenoyl-CoA + 10 CoA + 5 FAD + 10 H2O + 10 NAD+ → pmet_HMR_3429 in the mitochondria. (arm), encoded by ACAA1 or HSD17B10 or ACADVL or HADHA or ACADL or ACADM or ECHS1 or HADHB or HADH or ACAA2 or ACAD9.
- 1.8769e-05 prot_P09110 [cytosol] + pmet_HMR_3429 [mitochondria] → 11 acetyl-CoA [mitochondria] + 5 FADH2 [mitochondria] + 10 H+ [mitochondria] + 10 NADH [mitochondria]. (No1), encoded by ACAA1.
- 1.5288e-06 prot_Q99714 [cytosol] + pmet_HMR_3429 [mitochondria] → 11 acetyl-CoA [mitochondria] + 5 FADH2 [mitochondria] + 10 H+ [mitochondria] + 10 NADH [mitochondria]. (No2), encoded by HSD17B10.
- 6.825e-06 prot_P49748 [cytosol] + pmet_HMR_3429 [mitochondria] → 11 acetyl-CoA [mitochondria] + 5 FADH2 [mitochondria] + 10 H+ [mitochondria] + 10 NADH [mitochondria]. (No3), encoded by ACADVL.
- 4.9017e-08 prot_P40939 [cytosol] + pmet_HMR_3429 [mitochondria] → 11 acetyl-CoA [mitochondria] + 5 FADH2 [mitochondria] + 10 H+ [mitochondria] + 10 NADH [mitochondria]. (No4), encoded by HADHA.
- 0.00012346 prot_P28330 [cytosol] + pmet_HMR_3429 [mitochondria] → 11 acetyl-CoA [mitochondria] + 5 FADH2 [mitochondria] + 10 H+ [mitochondria] + 10 NADH [mitochondria]. (No5), encoded by ACADL.
- 1.4468e-05 prot_P11310 [cytosol] + pmet_HMR_3429 [mitochondria] → 11 acetyl-CoA [mitochondria] + 5 FADH2 [mitochondria] + 10 H+ [mitochondria] + 10 NADH [mitochondria]. (No6), encoded by ACADM.
- 4.9017e-08 prot_P30084 [cytosol] + pmet_HMR_3429 [mitochondria] → 11 acetyl-CoA [mitochondria] + 5 FADH2 [mitochondria] + 10 H+ [mitochondria] + 10 NADH [mitochondria]. (No7), encoded by ECHS1.
- 1.8769e-05 prot_P55084 [cytosol] + pmet_HMR_3429 [mitochondria] → 11 acetyl-CoA [mitochondria] + 5 FADH2 [mitochondria] + 10 H+ [mitochondria] + 10 NADH [mitochondria]. (No8), encoded by HADHB.
- 1.5288e-06 prot_Q16836 [cytosol] + pmet_HMR_3429 [mitochondria] → 11 acetyl-CoA [mitochondria] + 5 FADH2 [mitochondria] + 10 H+ [mitochondria] + 10 NADH [mitochondria]. (No9), encoded by HADH.
- 1.8769e-05 prot_P42765 [cytosol] + pmet_HMR_3429 [mitochondria] → 11 acetyl-CoA [mitochondria] + 5 FADH2 [mitochondria] + 10 H+ [mitochondria] + 10 NADH [mitochondria]. (No10), encoded by ACAA2.
- 2.8637e-08 prot_Q9H845 [cytosol] + pmet_HMR_3429 [mitochondria] → 11 acetyl-CoA [mitochondria] + 5 FADH2 [mitochondria] + 10 H+ [mitochondria] + 10 NADH [mitochondria]. (No11), encoded by ACAD9.
- (4Z,7Z,10Z,13Z,16Z,19Z)-docosahexaenoyl-CoA + 10 CoA + 4 FAD + 10 H2O + 10 NAD+ → pmet_HMR_3430 in the mitochondria. (arm), encoded by ACAA1 or HSD17B10 or ACADVL or HADHA or ACADL or ACADM or ECHS1 or HADHB or HADH or ACAA2 or ACAD9.
- 1.8769e-05 prot_P09110 [cytosol] + pmet_HMR_3430 [mitochondria] → 11 acetyl-CoA [mitochondria] + 4 FADH2 [mitochondria] + 10 H+ [mitochondria] + 10 NADH [mitochondria]. (No1), encoded by ACAA1.
- 1.5288e-06 prot_Q99714 [cytosol] + pmet_HMR_3430 [mitochondria] → 11 acetyl-CoA [mitochondria] + 4 FADH2 [mitochondria] + 10 H+ [mitochondria] + 10 NADH [mitochondria]. (No2), encoded by HSD17B10.
- 6.825e-06 prot_P49748 [cytosol] + pmet_HMR_3430 [mitochondria] → 11 acetyl-CoA [mitochondria] + 4 FADH2 [mitochondria] + 10 H+ [mitochondria] + 10 NADH [mitochondria]. (No3), encoded by ACADVL.
- 4.9017e-08 prot_P40939 [cytosol] + pmet_HMR_3430 [mitochondria] → 11 acetyl-CoA [mitochondria] + 4 FADH2 [mitochondria] + 10 H+ [mitochondria] + 10 NADH [mitochondria]. (No4), encoded by HADHA.
- 0.00012346 prot_P28330 [cytosol] + pmet_HMR_3430 [mitochondria] → 11 acetyl-CoA [mitochondria] + 4 FADH2 [mitochondria] + 10 H+ [mitochondria] + 10 NADH [mitochondria]. (No5), encoded by ACADL.
- 1.4468e-05 prot_P11310 [cytosol] + pmet_HMR_3430 [mitochondria] → 11 acetyl-CoA [mitochondria] + 4 FADH2 [mitochondria] + 10 H+ [mitochondria] + 10 NADH [mitochondria]. (No6), encoded by ACADM.
- 4.9017e-08 prot_P30084 [cytosol] + pmet_HMR_3430 [mitochondria] → 11 acetyl-CoA [mitochondria] + 4 FADH2 [mitochondria] + 10 H+ [mitochondria] + 10 NADH [mitochondria]. (No7), encoded by ECHS1.
- 1.8769e-05 prot_P55084 [cytosol] + pmet_HMR_3430 [mitochondria] → 11 acetyl-CoA [mitochondria] + 4 FADH2 [mitochondria] + 10 H+ [mitochondria] + 10 NADH [mitochondria]. (No8), encoded by HADHB.
- 1.5288e-06 prot_Q16836 [cytosol] + pmet_HMR_3430 [mitochondria] → 11 acetyl-CoA [mitochondria] + 4 FADH2 [mitochondria] + 10 H+ [mitochondria] + 10 NADH [mitochondria]. (No9), encoded by HADH.
- 1.8769e-05 prot_P42765 [cytosol] + pmet_HMR_3430 [mitochondria] → 11 acetyl-CoA [mitochondria] + 4 FADH2 [mitochondria] + 10 H+ [mitochondria] + 10 NADH [mitochondria]. (No10), encoded by ACAA2.
- 2.8637e-08 prot_Q9H845 [cytosol] + pmet_HMR_3430 [mitochondria] → 11 acetyl-CoA [mitochondria] + 4 FADH2 [mitochondria] + 10 H+ [mitochondria] + 10 NADH [mitochondria]. (No11), encoded by ACAD9.
- (11Z,14Z,17Z)-eicosatrienoyl-CoA + 9 CoA + 6 FAD + 9 H2O + 9 NAD+ → pmet_HMR_3431 in the mitochondria. (arm), encoded by ACAA1 or HSD17B10 or ACADVL or HADHA or ACADL or ACADM or ECHS1 or HADHB or HADH or ACAA2 or ACAD9.
- 1.8769e-05 prot_P09110 [cytosol] + pmet_HMR_3431 [mitochondria] → 10 acetyl-CoA [mitochondria] + 6 FADH2 [mitochondria] + 9 H+ [mitochondria] + 9 NADH [mitochondria]. (No1), encoded by ACAA1.
- 1.3759e-06 prot_Q99714 [cytosol] + pmet_HMR_3431 [mitochondria] → 10 acetyl-CoA [mitochondria] + 6 FADH2 [mitochondria] + 9 H+ [mitochondria] + 9 NADH [mitochondria]. (No2), encoded by HSD17B10.
- 6.825e-06 prot_P49748 [cytosol] + pmet_HMR_3431 [mitochondria] → 10 acetyl-CoA [mitochondria] + 6 FADH2 [mitochondria] + 9 H+ [mitochondria] + 9 NADH [mitochondria]. (No3), encoded by ACADVL.
- 4.9017e-08 prot_P40939 [cytosol] + pmet_HMR_3431 [mitochondria] → 10 acetyl-CoA [mitochondria] + 6 FADH2 [mitochondria] + 9 H+ [mitochondria] + 9 NADH [mitochondria]. (No4), encoded by HADHA.
- 0.00012346 prot_P28330 [cytosol] + pmet_HMR_3431 [mitochondria] → 10 acetyl-CoA [mitochondria] + 6 FADH2 [mitochondria] + 9 H+ [mitochondria] + 9 NADH [mitochondria]. (No5), encoded by ACADL.
- 1.4468e-05 prot_P11310 [cytosol] + pmet_HMR_3431 [mitochondria] → 10 acetyl-CoA [mitochondria] + 6 FADH2 [mitochondria] + 9 H+ [mitochondria] + 9 NADH [mitochondria]. (No6), encoded by ACADM.
- 4.9017e-08 prot_P30084 [cytosol] + pmet_HMR_3431 [mitochondria] → 10 acetyl-CoA [mitochondria] + 6 FADH2 [mitochondria] + 9 H+ [mitochondria] + 9 NADH [mitochondria]. (No7), encoded by ECHS1.
- 1.8769e-05 prot_P55084 [cytosol] + pmet_HMR_3431 [mitochondria] → 10 acetyl-CoA [mitochondria] + 6 FADH2 [mitochondria] + 9 H+ [mitochondria] + 9 NADH [mitochondria]. (No8), encoded by HADHB.
- 1.3759e-06 prot_Q16836 [cytosol] + pmet_HMR_3431 [mitochondria] → 10 acetyl-CoA [mitochondria] + 6 FADH2 [mitochondria] + 9 H+ [mitochondria] + 9 NADH [mitochondria]. (No9), encoded by HADH.
- 1.8769e-05 prot_P42765 [cytosol] + pmet_HMR_3431 [mitochondria] → 10 acetyl-CoA [mitochondria] + 6 FADH2 [mitochondria] + 9 H+ [mitochondria] + 9 NADH [mitochondria]. (No10), encoded by ACAA2.
- 2.8637e-08 prot_Q9H845 [cytosol] + pmet_HMR_3431 [mitochondria] → 10 acetyl-CoA [mitochondria] + 6 FADH2 [mitochondria] + 9 H+ [mitochondria] + 9 NADH [mitochondria]. (No11), encoded by ACAD9.
- 13,16,19-docosatrienoyl-CoA + 10 CoA + 7 FAD + 10 H2O + 10 NAD+ → pmet_HMR_3432 in the mitochondria. (arm), encoded by ACAA1 or HSD17B10 or ACADVL or HADHA or ACADL or ACADM or ECHS1 or HADHB or HADH or ACAA2 or ACAD9.
- 1.8769e-05 prot_P09110 [cytosol] + pmet_HMR_3432 [mitochondria] → 11 acetyl-CoA [mitochondria] + 7 FADH2 [mitochondria] + 10 H+ [mitochondria] + 10 NADH [mitochondria]. (No1), encoded by ACAA1.
- 1.5288e-06 prot_Q99714 [cytosol] + pmet_HMR_3432 [mitochondria] → 11 acetyl-CoA [mitochondria] + 7 FADH2 [mitochondria] + 10 H+ [mitochondria] + 10 NADH [mitochondria]. (No2), encoded by HSD17B10.
- 6.825e-06 prot_P49748 [cytosol] + pmet_HMR_3432 [mitochondria] → 11 acetyl-CoA [mitochondria] + 7 FADH2 [mitochondria] + 10 H+ [mitochondria] + 10 NADH [mitochondria]. (No3), encoded by ACADVL.
- 4.9017e-08 prot_P40939 [cytosol] + pmet_HMR_3432 [mitochondria] → 11 acetyl-CoA [mitochondria] + 7 FADH2 [mitochondria] + 10 H+ [mitochondria] + 10 NADH [mitochondria]. (No4), encoded by HADHA.
- 0.00012346 prot_P28330 [cytosol] + pmet_HMR_3432 [mitochondria] → 11 acetyl-CoA [mitochondria] + 7 FADH2 [mitochondria] + 10 H+ [mitochondria] + 10 NADH [mitochondria]. (No5), encoded by ACADL.
- 1.4468e-05 prot_P11310 [cytosol] + pmet_HMR_3432 [mitochondria] → 11 acetyl-CoA [mitochondria] + 7 FADH2 [mitochondria] + 10 H+ [mitochondria] + 10 NADH [mitochondria]. (No6), encoded by ACADM.
- 4.9017e-08 prot_P30084 [cytosol] + pmet_HMR_3432 [mitochondria] → 11 acetyl-CoA [mitochondria] + 7 FADH2 [mitochondria] + 10 H+ [mitochondria] + 10 NADH [mitochondria]. (No7), encoded by ECHS1.
- 1.8769e-05 prot_P55084 [cytosol] + pmet_HMR_3432 [mitochondria] → 11 acetyl-CoA [mitochondria] + 7 FADH2 [mitochondria] + 10 H+ [mitochondria] + 10 NADH [mitochondria]. (No8), encoded by HADHB.
- 1.5288e-06 prot_Q16836 [cytosol] + pmet_HMR_3432 [mitochondria] → 11 acetyl-CoA [mitochondria] + 7 FADH2 [mitochondria] + 10 H+ [mitochondria] + 10 NADH [mitochondria]. (No9), encoded by HADH.
- 1.8769e-05 prot_P42765 [cytosol] + pmet_HMR_3432 [mitochondria] → 11 acetyl-CoA [mitochondria] + 7 FADH2 [mitochondria] + 10 H+ [mitochondria] + 10 NADH [mitochondria]. (No10), encoded by ACAA2.
- 2.8637e-08 prot_Q9H845 [cytosol] + pmet_HMR_3432 [mitochondria] → 11 acetyl-CoA [mitochondria] + 7 FADH2 [mitochondria] + 10 H+ [mitochondria] + 10 NADH [mitochondria]. (No11), encoded by ACAD9.
- 10,13,16,19-docosatetraenoyl-CoA + 10 CoA + 6 FAD + 10 H2O + 10 NAD+ → pmet_HMR_3433 in the mitochondria. (arm), encoded by ACAA1 or HSD17B10 or ACADVL or HADHA or ACADL or ACADM or ECHS1 or HADHB or HADH or ACAA2 or ACAD9.
- 1.8769e-05 prot_P09110 [cytosol] + pmet_HMR_3433 [mitochondria] → 11 acetyl-CoA [mitochondria] + 6 FADH2 [mitochondria] + 10 H+ [mitochondria] + 10 NADH [mitochondria]. (No1), encoded by ACAA1.
- 1.5288e-06 prot_Q99714 [cytosol] + pmet_HMR_3433 [mitochondria] → 11 acetyl-CoA [mitochondria] + 6 FADH2 [mitochondria] + 10 H+ [mitochondria] + 10 NADH [mitochondria]. (No2), encoded by HSD17B10.
- 6.825e-06 prot_P49748 [cytosol] + pmet_HMR_3433 [mitochondria] → 11 acetyl-CoA [mitochondria] + 6 FADH2 [mitochondria] + 10 H+ [mitochondria] + 10 NADH [mitochondria]. (No3), encoded by ACADVL.
- 4.9017e-08 prot_P40939 [cytosol] + pmet_HMR_3433 [mitochondria] → 11 acetyl-CoA [mitochondria] + 6 FADH2 [mitochondria] + 10 H+ [mitochondria] + 10 NADH [mitochondria]. (No4), encoded by HADHA.
- 0.00012346 prot_P28330 [cytosol] + pmet_HMR_3433 [mitochondria] → 11 acetyl-CoA [mitochondria] + 6 FADH2 [mitochondria] + 10 H+ [mitochondria] + 10 NADH [mitochondria]. (No5), encoded by ACADL.
- 1.4468e-05 prot_P11310 [cytosol] + pmet_HMR_3433 [mitochondria] → 11 acetyl-CoA [mitochondria] + 6 FADH2 [mitochondria] + 10 H+ [mitochondria] + 10 NADH [mitochondria]. (No6), encoded by ACADM.
- 4.9017e-08 prot_P30084 [cytosol] + pmet_HMR_3433 [mitochondria] → 11 acetyl-CoA [mitochondria] + 6 FADH2 [mitochondria] + 10 H+ [mitochondria] + 10 NADH [mitochondria]. (No7), encoded by ECHS1.
- 1.8769e-05 prot_P55084 [cytosol] + pmet_HMR_3433 [mitochondria] → 11 acetyl-CoA [mitochondria] + 6 FADH2 [mitochondria] + 10 H+ [mitochondria] + 10 NADH [mitochondria]. (No8), encoded by HADHB.
- 1.5288e-06 prot_Q16836 [cytosol] + pmet_HMR_3433 [mitochondria] → 11 acetyl-CoA [mitochondria] + 6 FADH2 [mitochondria] + 10 H+ [mitochondria] + 10 NADH [mitochondria]. (No9), encoded by HADH.
- 1.8769e-05 prot_P42765 [cytosol] + pmet_HMR_3433 [mitochondria] → 11 acetyl-CoA [mitochondria] + 6 FADH2 [mitochondria] + 10 H+ [mitochondria] + 10 NADH [mitochondria]. (No10), encoded by ACAA2.
- 2.8637e-08 prot_Q9H845 [cytosol] + pmet_HMR_3433 [mitochondria] → 11 acetyl-CoA [mitochondria] + 6 FADH2 [mitochondria] + 10 H+ [mitochondria] + 10 NADH [mitochondria]. (No11), encoded by ACAD9.